Thiamine diphosphate biosynthesis in Enterococcus aquimarinus

Class: Cofactor biosynthesis. Proteins placed by automatic annotation (unreviewed entries).

Sub-pathway: 4-methyl-5-(2-phosphoethyl)-thiazole from 5-(2-hydroxyethyl)-4-methylthiazole
Step 1 of 1: hydroxyethylthiazole kinase (EC 2.7.1.50). Genes: thiM (RU93_GL000348, A0A1L8QRD6)
  5-(2-hydroxyethyl)-4-methylthiazole + ATP = 4-methyl-5-(2-phosphooxyethyl)-thiazole + ADP + H(+) [RHEA:24212]

Sub-pathway: thiamine phosphate from 4-amino-2-methyl-5-diphosphomethylpyrimidine and 4-methyl-5-(2-phosphoethyl)-thiazole
Step 1 of 1: thiamine phosphate synthase (EC 2.5.1.3). Genes: thiE (RU93_GL000346, A0A1L8QRM5)
  4-methyl-5-(2-phosphooxyethyl)-thiazole + 4-amino-2-methyl-5-(diphosphooxymethyl)pyrimidine + H(+) = thiamine phosphate + diphosphate [RHEA:22328]
  2-(2-carboxy-4-methylthiazol-5-yl)ethyl phosphate + 4-amino-2-methyl-5-(diphosphooxymethyl)pyrimidine + 2 H(+) = thiamine phosphate + CO2 + diphosphate [RHEA:47848]
  2-[(2R,5Z)-2-carboxy-4-methylthiazol-5(2H)-ylidene]ethyl phosphate + 4-amino-2-methyl-5-(diphosphooxymethyl)pyrimidine + 2 H(+) = thiamine phosphate + CO2 + diphosphate [RHEA:47844]

Not placed at a step:
Member: tRNA uracil 4-sulfurtransferase (EC 2.8.1.4). Genes: thiI (RU93_GL001576, A0A1L8QVS1)
  [ThiI sulfur-carrier protein]-S-sulfanyl-L-cysteine + a uridine in tRNA + 2 reduced [2Fe-2S]-[ferredoxin] + ATP + H(+) = [ThiI sulfur-carrier protein]-L-cysteine + a 4-thiouridine in tRNA + 2 oxidized [2Fe-2S]-[ferredoxin] + AMP + diphosphate [RHEA:24176]
  [ThiS sulfur-carrier protein]-C-terminal Gly-Gly-AMP + S-sulfanyl-L-cysteinyl-[cysteine desulfurase] + AH2 = [ThiS sulfur-carrier protein]-C-terminal-Gly-aminoethanethioate + L-cysteinyl-[cysteine desulfurase] + A + AMP + 2 H(+) [RHEA:43340]
Member: aminopyrimidine aminohydrolase (EC 3.5.99.2). Genes: RU93_GL000349 (A0A1L8QRJ9)
  4-amino-5-aminomethyl-2-methylpyrimidine + H2O = 4-amino-5-hydroxymethyl-2-methylpyrimidine + NH4(+) [RHEA:31799]
  thiamine + H2O = 5-(2-hydroxyethyl)-4-methylthiazole + 4-amino-5-hydroxymethyl-2-methylpyrimidine + H(+) [RHEA:17509]
